Organism: Streptomyces tsukubensis NRRL18488. Proteins placed by automatic annotation (unreviewed entries).

Sub-pathway: 5-oxo-4,5-dihydro-2-furylacetate from catechol
Step 3 of 3: muconolactone Delta-isomerase (EC 5.3.3.4). Genes: STSU_015395 (I2N374), STSU_030950 (A0A7G3UND1)
  (S)-muconolactone = (4,5-dihydro-5-oxofuran-2-yl)-acetate [RHEA:12348]

Pathway: beta-ketoadipate pathway (aromatic compound metabolism) in Streptomyces tsukubensis NRRL18488.
